One subsystem of EMBL GEMs Sphingobium yanoikuyae ATCC 51230, a genome-scale metabolic model of Sphingobium yanoikuyae ATCC 51230: 3 reactions and 3 genes.
The model file names no subsystems; reactions are grouped by the subsystem or pathway that their identifiers have in BiGG, VMH, KEGG or MetaCyc, so a group may be only a fragment of its pathway.

- FMN + H2O => Phosphate + Riboflavin in the cytosol. ACP1 FMN (EC 3.1.3.2), encoded by WP_004213301.1.
- GTP + 3 H2O => Formate + 2 H+ + Diphosphate + 2 5 Diamino 6 hydroxy 4 5 phosphoribosylamino pyrimidine in the cytosol. GTP cyclohydrolase II, encoded by WP_004208856.1 or WP_004209223.1.
- H+ + H2O + 2 5 Diamino 6 hydroxy 4 5 phosphoribosylamino pyrimidine => 5-Amino-6-(5'-phosphoribosylamino)uracil + Ammonium in the cytosol. Diaminohydroxyphosphoribosylaminopyrimidine deaminase, no gene assigned.

Subsystem: Riboflavin metabolism